Pathway: Histidine metabolism - Streptomyces changanensis
KEGG pathway schg00340
Organism: Streptomyces changanensis (Prokaryotes > Bacteria > Actinomycetota > Streptomyces)
The steps and any description are KEGG's general ones. This genome's genes are matched to them by orthology.
Class: Metabolism > Amino acid metabolism

Histidine biosynthesis, PRPP => histidine (module M00026, complete in this genome):
Step 1: 5-Phospho-alpha-D-ribose 1-diphosphate <=> 1-(5-Phospho-D-ribosyl)-ATP. 1-(5-Phospho-D-ribosyl)-ATP + Diphosphate <=> ATP + 5-Phospho-alpha-D-ribose 1-diphosphate (R01071, EC 2.4.2.17). Catalysed by ATP phosphoribosyltransferase: hisG (NRO40_04000).
Step 2: 1-(5-Phospho-D-ribosyl)-ATP => Phosphoribosyl-AMP. 1-(5-Phospho-D-ribosyl)-ATP + H2O <=> Phosphoribosyl-AMP + Diphosphate (R04035, EC 3.6.1.31). Catalysed by phosphoribosyl-ATP pyrophosphohydrolase: NRO40_04005.
Step 3: Phosphoribosyl-AMP => 5-(5-Phospho-D-ribosylaminoformimino)-1-(5-phosphoribosyl)-imidazole-4-carboxamide. Phosphoribosyl-AMP + H2O <=> 5-(5-Phospho-D-ribosylaminoformimino)-1-(5-phosphoribosyl)-imidazole-4-carboxamide (R04037, EC 3.5.4.19). Catalysed by phosphoribosyl-AMP cyclohydrolase: hisI (NRO40_06835).
Step 4: 5-(5-Phospho-D-ribosylaminoformimino)-1-(5-phosphoribosyl)-imidazole-4-carboxamide <=> N-(5'-Phospho-D-1'-ribulosylformimino)-5-amino-1-(5''-phospho-D-ribosyl)-4-imidazolecarboxamide (R04640, EC 5.3.1.16). Catalysed by phosphoribosyl isomerase A: priA (NRO40_06855).
Step 5: N-(5'-Phospho-D-1'-ribulosylformimino)-5-amino-1-(5''-phospho-D-ribosyl)-4-imidazolecarboxamide => D-erythro-1-(Imidazol-4-yl)glycerol 3-phosphate. N-(5'-Phospho-D-1'-ribulosylformimino)-5-amino-1-(5''-phospho-D-ribosyl)-4-imidazolecarboxamide + L-Glutamine <=> D-erythro-1-(Imidazol-4-yl)glycerol 3-phosphate + 1-(5'-Phosphoribosyl)-5-amino-4-imidazolecarboxamide + L-Glutamate (R04558, EC 4.3.2.10). Catalysed by imidazole glycerol-phosphate synthase subunit HisF: hisF (NRO40_06845); imidazole glycerol-phosphate synthase subunit HisH: hisH (NRO40_06860).
Step 6: D-erythro-1-(Imidazol-4-yl)glycerol 3-phosphate => 3-(Imidazol-4-yl)-2-oxopropyl phosphate. D-erythro-1-(Imidazol-4-yl)glycerol 3-phosphate <=> 3-(Imidazol-4-yl)-2-oxopropyl phosphate + H2O (R03457, EC 4.2.1.19). Catalysed by imidazoleglycerol-phosphate dehydratase: hisB (NRO40_06870).
Step 7: 3-(Imidazol-4-yl)-2-oxopropyl phosphate <=> L-Histidinol phosphate. L-Histidinol phosphate + 2-Oxoglutarate <=> 3-(Imidazol-4-yl)-2-oxopropyl phosphate + L-Glutamate (R03243, EC 2.6.1.9). Catalysed by histidinol-phosphate aminotransferase: cobC (NRO40_06055), NRO40_06875, NRO40_09980, hisC (NRO40_15155), NRO40_23655.
Step 8: L-Histidinol phosphate => L-Histidinol. L-Histidinol phosphate + H2O <=> L-Histidinol + Orthophosphate (R03013, EC 3.1.3.15). Catalysed by histidinol-phosphatase: NRO40_19955.
Step 9: L-Histidinol => L-Histidinal. L-Histidinol + NAD+ <=> L-Histidinal + NADH + H+ (R03012, EC 1.1.1.23). Catalysed by histidinol dehydrogenase: hisD (NRO40_06880).
Step 10: L-Histidinal => L-Histidine. L-Histidinal + H2O + NAD+ <=> L-Histidine + NADH + H+ (R01163, EC 1.1.1.23). Catalysed by histidinol dehydrogenase: hisD.

Histidine degradation, histidine => N-formiminoglutamate => glutamate (module M00045, partly present):
Step 1: L-Histidine => Urocanate. L-Histidine <=> Urocanate + Ammonia (R01168, EC 4.3.1.3). Catalysed by histidine ammonia-lyase: hutH (NRO40_18960).
Step 2: Urocanate => 4-Imidazolone-5-propanoate. 4-Imidazolone-5-propanoate <=> Urocanate + H2O (R02914, EC 4.2.1.49). Catalysed by urocanate hydratase: NRO40_11720.
Step 3: 4-Imidazolone-5-propanoate => N-Formimino-L-glutamate. 4-Imidazolone-5-propanoate + H2O <=> N-Formimino-L-glutamate (R02288, EC 3.5.2.7). Catalysed by imidazolonepropionase: hutI (NRO40_11705).
Step 4: N-Formimino-L-glutamate => N-Formyl-L-glutamate. Reaction R02286. No gene is listed for this step.
Step 5: N-Formyl-L-glutamate => L-Glutamate. Reaction R00525. No gene is listed for this step.

Ergothioneine biosynthesis, bacteria, histidine => ergothioneine (module M01062, partly present):
Step 1: L-Glutamate + L-Cysteine => gamma-L-Glutamyl-L-cysteine. ATP + L-Glutamate + L-Cysteine <=> ADP + Orthophosphate + gamma-L-Glutamyl-L-cysteine (R00894, EC 6.3.2.2). Catalysed by glutamate---cysteine ligase: egtA (NRO40_27265).
Step 2: New starting compound: L-Histidine => Hercynine. L-Histidine + 3 S-Adenosyl-L-methionine + H+ <=> Hercynine + 3 S-Adenosyl-L-homocysteine (R01169, EC 2.1.1.44). Catalysed by L-histidine Nalpha-methyltransferase: egtD (NRO40_27250).
Step 3: gamma-L-Glutamyl-L-cysteine + Hercynine => gamma-L-Glutamyl-S-(hercyn-2-yl)-L-cysteine S-oxide. Hercynine + gamma-L-Glutamyl-L-cysteine + Oxygen <=> gamma-L-Glutamyl-S-(hercyn-2-yl)-L-cysteine S-oxide + H2O (R11013, EC 1.14.99.50). Catalysed by gamma-glutamyl hercynylcysteine S-oxide synthase: egtB (NRO40_27260).
Step 4: gamma-L-Glutamyl-S-(hercyn-2-yl)-L-cysteine S-oxide => S-(Hercyn-2-yl)-L-cysteine S-oxide. gamma-L-Glutamyl-S-(hercyn-2-yl)-L-cysteine S-oxide + H2O <=> S-(Hercyn-2-yl)-L-cysteine S-oxide + L-Glutamate (R11021, EC 3.5.1.118). Catalysed by gamma-glutamyl hercynylcysteine S-oxide hydrolase: egtC (NRO40_27255).
Step 5: S-(Hercyn-2-yl)-L-cysteine S-oxide => Ergothioneine. Reaction R11023. No gene is listed for this step.

Further reactions:
- Imidazole-4-acetaldehyde => Imidazole-4-acetate. Imidazole-4-acetaldehyde + NAD+ + H2O <=> Imidazole-4-acetate + NADH + H+ (R04065, EC 1.2.1.3). Catalysed by aldehyde dehydrogenase (NAD+): NRO40_05350, NRO40_16695, NRO40_18830.
- N-Methylhistamine => Methylimidazole acetaldehyde. N-Methylhistamine + H2O + Oxygen <=> Methylimidazole acetaldehyde + Ammonia + Hydrogen peroxide (R04674, EC 1.4.3.4). Catalysed by monoamine oxidase: NRO40_02565.

Compounds on the reference map, across all species:
L-Glutamate; 2-Oxoglutarate; L-Aspartate; 5-Phospho-alpha-D-ribose 1-diphosphate; L-Histidine; Carnosine; Histamine; N-Formimino-L-glutamate; Urocanate; L-Histidinol; N-Formyl-L-aspartate; N-Formyl-L-glutamate; L-Histidinol phosphate; N(pi)-Methyl-L-histidine; beta-Alanyl-N(pi)-methyl-L-histidine; 3-(Imidazol-4-yl)-2-oxopropyl phosphate; L-Histidinal; 1-(5-Phospho-D-ribosyl)-ATP; Phosphoribosyl-AMP; Imidazole-4-acetate; Imidazol-5-yl-pyruvate; N-Formimino-L-aspartate; 4-Imidazolone-5-propanoate; 1-(5-Phosphoribosyl)imidazole-4-acetate; D-erythro-1-(Imidazol-4-yl)glycerol 3-phosphate; 1-(5'-Phosphoribosyl)-5-amino-4-imidazolecarboxamide; 5-(5-Phospho-D-ribosylaminoformimino)-1-(5-phosphoribosyl)-imidazole-4-carboxamide; N-(5'-Phospho-D-1'-ribulosylformimino)-5-amino-1-(5''-phospho-D-ribosyl)-4-imidazolecarboxamide; N-Methylhistamine; Imidazole-4-acetaldehyde; (1-Ribosylimidazole)-4-acetate; 4-Imidazolone-5-acetate; 4-(beta-Acetylaminoethyl)imidazole; Hydantoin-5-propionate; Imidazole lactate; Ergothioneine; Thiourocanic acid; 4-Oxoglutaramate; Hercynine; Methylimidazole acetaldehyde; Methylimidazoleacetic acid; N-Carbamyl-L-glutamate; Isoglutamine; Formylisoglutamine; Dihydrourocanate; S-(Hercyn-2-yl)-L-cysteine S-oxide; gamma-L-Glutamyl-S-(hercyn-2-yl)-L-cysteine S-oxide

Modules complete in this genome:
- Histidine biosynthesis, PRPP => histidine (M00026)

Related pathways:
- Pentose phosphate pathway; Purine metabolism; Alanine, aspartate and glutamate metabolism
